Organism: Sus scrofa

Inferred computationally, by protein orthology, from the curated human pathway; names of forms and residue numbers follow that pathway's proteins.

Steps, following the curated links (steps without a link are placed after those that make their inputs):

Step 1. GLUT1:ATP tetramer dissociates to GLUT1 tetramer and 4xATP
Equation: GLUT1:ATP tetramer [plasma membrane] => 4 ATP [cytosol] + GLUT1 / SLC2A1 tetramer [plasma membrane]
Where:
  GLUT1:ATP tetramer = complex of ATP, GLUT1 / SLC2A1 tetramer
  GLUT1 / SLC2A1 tetramer = complex of 4 SLC2A1
References, PMID: 17635959
Leads to: step 2

Step 2. GLUT1 (SLC2A1) tetramer transports Glc from extracellular region to cytosol
Equation: Glc [extracellular region] => Glc [cytosol]
Catalyst: GLUT1 / SLC2A1 tetramer [plasma membrane], D-glucose transmembrane transporter activity
Activated by: FGF21 [extracellular region]
Inhibitors (-): ATP [cytosol]
Where:
  Glc = D-glucopyranose
References, PMID: 11425315, 11681785, 15902306

Step 3. GLUT14 (SLC2A14) tetramer transports Glc from extracellular region to cytosol
Equation: Glc [extracellular region] => Glc [cytosol]
Catalyst: GLUT14 / SLC2A14 tetramer [plasma membrane], D-glucose transmembrane transporter activity
Where:
  GLUT14 / SLC2A14 tetramer = complex of 4 SLC2A14 (SLC2A3)
References, PMID: 12504846

Step 4. Co-transport (influx) of glucose and Na+ ions by SLC5As, NAGLT1
Equation: Glc [extracellular region] + Na+ [extracellular region] => Glc [cytosol] + Na+ [cytosol]
Catalyst: SLC5As, NAGLT1 [plasma membrane], D-glucose:sodium symporter activity
Where:
  SLC5As, NAGLT1 = any of SLC5A2, Homologues of SLC5A4, SLC5A9, F1RLV1, MFSD4B (SLC60A2)
  Homologues of SLC5A4 = any of SLC5A4
References, PMID: 12590146, 14614622, 1415574

Step 5. SLC45A3 transports Glc from extracellular region to cytosol
Equation: Glc [extracellular region] => Glc [cytosol]
Catalyst: SLC45A3 [plasma membrane], sugar transmembrane transporter activity
References, PMID: 22521588, 14997204, 11245466

Step 6. Glucose is secreted across the plasma membrane
Equation: Glc [cytosol] => Glc [extracellular region]
Catalyst: GLUT2 / SLC2A2 tetramer [plasma membrane], D-glucose transmembrane transporter activity
Where:
  GLUT2 / SLC2A2 tetramer = complex of 4 Homologues of SLC2A2
  Homologues of SLC2A2 = any of SLC2A2
References, PMID: 8457197, 9354798, 9751501

Step 7. GLUT4 (SLC2A4) tetramer transports Glc from extracellular region to cytosol
Equation: Glc [extracellular region] => Glc [cytosol]
Catalyst: GLUT4 / SLC2A4 tetramer [plasma membrane], D-glucose transmembrane transporter activity
Where:
  GLUT4 / SLC2A4 tetramer = complex of 4 SLC2A4
References, PMID: 1756912, 11994746, 2656669, 1918382

Step 8. GLUT3 (SLC2A3) tetramer transports Glc from extracellular region to cytosol
Equation: Glc [extracellular region] => Glc [cytosol]
Catalyst: GLUT3 / SLC2A3 tetramer [plasma membrane], D-glucose transmembrane transporter activity
Where:
  GLUT3 / SLC2A3 tetramer = complex of 4 SLC2A3
References, PMID: 8457197

Step 9. SLC5A2 cotransports Na+ and glucose from extracellular region to cytosol
Equation: Glc [extracellular region] + Na+ [extracellular region] => Glc [cytosol] + Na+ [cytosol]
Catalyst: SLC5A2 [plasma membrane], D-glucose:sodium symporter activity
References, PMID: 15607332, 12885248, 14614622, 11133510, 20616166

Step 10. SLC50A1 transports Glc from cytosol to extracellular region
Equation: Glc [cytosol] => Glc [extracellular region]
Catalyst: SLC50A1 [plasma membrane], sugar transmembrane transporter activity
References, PMID: 21107422, 26650681

Step 11. GLUT2 (SLC2A2) tetramer transports Glc from extracellular region to cytosol
Equation: Glc [extracellular region] => Glc [cytosol]
Catalyst: GLUT2 / SLC2A2 tetramer [plasma membrane], D-glucose transmembrane transporter activity
References, PMID: 8457197, 11780755, 10987651, 9354798, 9751501

Step 12. Glucose transport by class III GLUTs
Equation: Glc [extracellular region] => Glc [cytosol]
Catalyst: GLUT6,8,10,12 [plasma membrane], D-glucose transmembrane transporter activity
Where:
  GLUT6,8,10,12 = any of SLC2A10, SLC2A12, SLC2A6, SLC2A8
References, PMID: 11247674, 10821868, 16550171, 10970791, 11832379

Step 13. GLUT1 tetramer binds 4xATP
Equation: 4 ATP [cytosol] + GLUT1 / SLC2A1 tetramer [plasma membrane] => GLUT1:ATP tetramer [plasma membrane]
References, PMID: 17635959

Step 14. SLC5A2 binds gliflozins
Equation: SLC5A2 [plasma membrane] + gliflozins [extracellular region] => SLC5A2:gliflozins [plasma membrane]
Where:
  gliflozins = any of MK-8835, TA-7284, BMS-512148, LX4211, BI 10773, CSG452, ASP1941
  MK-8835 = ertugliflozin [Guide to Pharmacology:8376]
  TA-7284 = canagliflozin [Guide to Pharmacology:4582]
  BMS-512148 = dapagliflozin [Guide to Pharmacology:4594]
  LX4211 = sotagliflozin [Guide to Pharmacology:8312]
  BI 10773 = empagliflozin [Guide to Pharmacology:4754]
  CSG452 = tofogliflozin [Guide to Pharmacology:9395]
  ASP1941 = ipragliflozin [Guide to Pharmacology:9394]
  SLC5A2:gliflozins = complex of SLC5A2, gliflozins
References, PMID: 22889351, 26246672, 31400090, 22139434, 32627380, 18063724, 20518806, 22355316, 17050778, 21985634, 22739142, 21449606, 21940664

Step 15. Co-transport (influx) of glucose/mannose and Na+ ions by SGLT4
Equation: Na+ [extracellular region] + hexoses transported by SGLT4 [extracellular region] => hexoses transported by SGLT4 [cytosol] + Na+ [cytosol]
Catalyst: SLC5A9 [plasma membrane], low-affinity D-glucose:sodium symporter activity
Where:
  hexoses transported by SGLT4 = any of Glc, Man
  Man = D-mannopyranose
References, PMID: 15607332
Leads on, in another pathway, to: HK1 phosphorylates Mannose to Man6P

Step 16. SLC2A9 transports Fru, Glc, urate
Equation: Fru,Glc,urate [extracellular region] => Fru,Glc,urate [cytosol]
Catalyst: SLC2A9 [plasma membrane], transmembrane transporter activity
Where:
  Fru,Glc,urate = any of Fru, Glc, urate
  Fru = D-fructose
  urate = 7,9-dihydro-1H-purine-2,6,8(3H)-trione
References, PMID: 14739288, 10860667, 18327257

Step 17. SLC5A10 cotransports Na+ with Man, Fru from extracellular region to cytosol
Equation: Na+ [extracellular region] + Fru, Man [extracellular region] => Na+ [cytosol] + Fru, Man [cytosol]
Catalyst: SLC5A10 [plasma membrane], solute:sodium symporter activity
Where:
  Fru, Man = any of Fru, Man
References, PMID: 22212718
Leads on, in another pathway, to: HK1 phosphorylates Mannose to Man6P

Step 18. GLUT7 and GLUT11 transport glucose and fructose
Equation: hexoses transported by GLUT7/11 [extracellular region] => hexoses transported by GLUT7/11 [cytosol]
Catalyst: GLUT7/11 [plasma membrane], sugar transmembrane transporter activity
Where:
  hexoses transported by GLUT7/11 = any of Fru, Glc
  GLUT7/11 = any of SLC2A11, SLC2A7
References, PMID: 15033637, 16154905, 11741323, 11583593

Participating genes (20): F1RLV1, FGF21, SLC2A1, SLC2A10, SLC2A11, SLC2A12, SLC2A2, SLC2A3, SLC2A4, SLC2A6, SLC2A7, SLC2A8, SLC2A9, SLC45A3, SLC50A1, SLC5A10, SLC5A2, SLC5A4, SLC5A9, SLC60A2

Pathway: Cellular hexose transport
Reactome R-SSC-189200; GO: hexose transmembrane transport (GO:0008645)

Part of: SLC-mediated transmembrane transport

References, PMID: 11780753, 16186415, 15546855, 18660845, 12568659